Alanine, aspartate and glutamate metabolism in Candidatus Liberibacter asiaticus str. gxpsy
Subsystem of KBase model GCF_000346595.1, a genome-scale metabolic model of Candidatus Liberibacter asiaticus str. gxpsy. It holds 8 reactions and 8 genes.
The model file names no subsystems; reactions are grouped by the subsystem or pathway that their identifiers have in BiGG, VMH, KEGG or MetaCyc, so a group may be only a fragment of its pathway.

1. L-Citrulline:L-aspartate ligase (AMP-forming), EC 6.3.4.5
   ATP + L-Aspartate + Citrulline <=> PPi + AMP + 2 H+ + L-Argininosuccinate  (cytosol)
   Genes: WSI_RS00490

2. 2-(Nomega-L-arginino)succinate arginine-lyase (fumarate-forming), EC 4.3.2.1
   L-Argininosuccinate <=> L-Arginine + Fumarate  (cytosol)
   Genes: WSI_RS01175

3. L-Aspartate:ammonia ligase (AMP-forming), EC 6.3.1.1, 6.3.5.4
   ATP + NH3 + L-Aspartate => PPi + AMP + 2 H+ + L-Asparagine  (cytosol)

4. L-glutamine:D-fructose-6-phosphate isomerase (deaminating), EC 2.6.1.16
   L-Glutamine + D-fructose-6-phosphate <=> L-Glutamate + D-Glucosamine phosphate  (cytosol)
   Genes: WSI_RS04100

5. L-Glutamate:NAD+ oxidoreductase (deaminating), EC 1.4.1.2, 1.4.1.3, 1.4.1.4
   H2O + NAD + L-Glutamate <=> NADH + NH3 + 2-Oxoglutarate + H+  (cytosol)
   Genes: WSI_RS02650

6. L-Aspartate:2-oxoglutarate aminotransferase, EC 2.6.1.1
   2-Oxoglutarate + L-Aspartate <=> L-Glutamate + Oxaloacetate  (cytosol)
   Genes: WSI_RS02965

7. L-Glutamate:ammonia ligase (ADP-forming), EC 6.3.1.2
   ATP + NH3 + L-Glutamate => ADP + Phosphate + L-Glutamine + H+  (cytosol)
   Genes: WSI_RS00250

8. L-Glutamine amidohydrolase, EC 3.5.1.2, 3.5.1.38, 6.3.5.4
   H2O + L-Glutamine => NH3 + L-Glutamate  (cytosol)
   Genes: WSI_RS00255 or WSI_RS04375

Genes: WSI_RS01175, WSI_RS04100, WSI_RS02650, WSI_RS00250, WSI_RS00255, WSI_RS04375, WSI_RS02965, WSI_RS00490